Tetrahydrofolate interconversion in Lachnoanaerobaculum saburreum

Class: One-carbon metabolism. Proteins placed by automatic annotation (unreviewed entries).

Member: glycine hydroxymethyltransferase (EC 2.1.2.1). Genes: glyA (HMPREF1866_00351, A0A133ZYV2)
  (6R)-5,10-methylene-5,6,7,8-tetrahydrofolate + glycine + H2O = (6S)-5,6,7,8-tetrahydrofolate + L-serine [RHEA:15481]
Member: formate--tetrahydrofolate ligase (EC 6.3.4.3). Genes: fhs (HMPREF1866_02274, A0A133ZHM0)
  (6S)-5,6,7,8-tetrahydrofolate + formate + ATP = (6R)-10-formyltetrahydrofolate + ADP + phosphate [RHEA:20221]
Member: methylenetetrahydrofolate dehydrogenase (NADP(+)) (EC 1.5.1.5); methenyltetrahydrofolate cyclohydrolase (EC 3.5.4.9). Genes: folD (HMPREF1866_02634, A0A133ZDN9)
  (6R)-5,10-methylene-5,6,7,8-tetrahydrofolate + NADP(+) = (6R)-5,10-methenyltetrahydrofolate + NADPH [RHEA:22812]
  (6R)-5,10-methenyltetrahydrofolate + H2O = (6R)-10-formyltetrahydrofolate + H(+) [RHEA:23700]
Other members. Genes: HMPREF1866_00601 (A0A133ZY86)
